A KEGG organism pathway
Organism: Desulfuromonas sp. DDH964 (Prokaryotes > Bacteria > Thermodesulfobacteriota > Desulfuromonas)
Genes are placed on KEGG's reference pathway by orthology. The organism may not use every step.

Reactions:
- D-Glucose 1-phosphate => dTDP-glucose. dTTP + D-Glucose 1-phosphate <=> Diphosphate + dTDP-glucose (R02328, EC 2.7.7.24). Catalysed by glucose-1-phosphate thymidylyltransferase: DBW_2311, glmU (DBW_3549).
- dTDP-glucose => dTDP-4-oxo-6-deoxy-D-glucose. dTDP-glucose <=> dTDP-4-oxo-6-deoxy-D-glucose + H2O (R06513, EC 4.2.1.46). Catalysed by dTDP-glucose 4,6-dehydratase: DBW_2313.

Compounds on the reference map, across all species:
D-Glucose 1-phosphate; dTDP-glucose; dTDP-4-amino-4,6-dideoxy-D-glucose; Acarbose; dTDP-4-oxo-6-deoxy-D-glucose; Validamycin A; 2-epi-5-epi-Valiolone; 2-epi-5-epi-Valiolone 7-phosphate; 5-epi-Valiolone 7-phosphate; 5-epi-Valiolone; 2-Keto-5-epi-valiolone; Valienone; Valienone 7-phosphate; Salbostatin; Cetoniacytone A; Validoxylamine A; alpha-D-Sedoheptulopyranose 7-phosphate; Acarbose 7IV-phosphate; 5-epi-Valiolol 7-phosphate; 1-epi-Valienol 7-phosphate; 1,7-Diphospho-1-epi-valienol; NDP-1-epi-valienol 7-phosphate; dTDP-acarviose-7-phosphate; 1-epi-Valienol 1-phosphate; NDP-1-epi-valienol; Salbostatin 6'-phosphate; Validamine 7-phosphate; Validone 7-phosphate; Validoxylamine A 7'-phosphate; 2-Amino-5-epi-valiolone; 2-Aminovalienone; Cetoniacytone B; Validamycin B; Valienol 1-phosphate; GDP-valienol; Valienol 7-phosphate

The pathway described above: Acarbose and validamycin biosynthesis - Desulfuromonas sp. DDH964
KEGG pathway deu00525
Class: Metabolism > Biosynthesis of other secondary metabolites

Related pathways:
- Pentose phosphate pathway; Amino sugar and nucleotide sugar metabolism
